Glutathione biosynthesis in Dipodomys ordii

Class: Sulfur metabolism. Proteins placed by automatic annotation (unreviewed entries).

Sub-pathway: glutathione from L-cysteine and L-glutamate
Step 1 of 2: glutamate--cysteine ligase (EC 6.3.2.2). Genes: Gclc (A0A1S3FEP8), LOC106002330 (A0A1S3GWN2)
  L-cysteine + L-glutamate + ATP = gamma-L-glutamyl-L-cysteine + ADP + phosphate + H(+) [RHEA:13285]
Step 2 of 2: glutathione synthase (EC 6.3.2.3). Genes: Gss (A0A1S3EQB7)
  gamma-L-glutamyl-L-cysteine + glycine + ATP = glutathione + ADP + phosphate + H(+) [RHEA:13557]

Not placed at a step:
Other members. Genes: Gclm (A0A1S3FAL3)
